Glycine and Serine Metabolism in Thiomicrospira microaerophila ASL8 2
Subsystem of EMBL GEMs Thiomicrospira microaerophila ASL8 2, a genome-scale metabolic model of Thiomicrospira microaerophila ASL8 2. It holds 7 reactions and 7 genes.
The model file names no subsystems; reactions are grouped by the subsystem or pathway that their identifiers have in BiGG, VMH, KEGG or MetaCyc, so a group may be only a fragment of its pathway.

reaction | equation | compartment | EC | gene rule | PMID
Glycerate kinase | ATP + (R)-Glycerate → D-Glycerate 2-phosphate + ADP + H+ | cytosol | 2.7.1.31 | WP_044413741.1 | -
Phosphoglycerate dehydrogenase | 3-Phospho-D-glycerate + NAD+ → 3-Phosphohydroxypyruvate + H+ + NADH | cytosol | 1.1.1.95 | - | -
Phosphoserine transaminase | 3-Phosphohydroxypyruvate + L-Glutamate → 2-Oxoglutarate + O-Phospho-L-serine | cytosol | 2.6.1.52 | WP_044406153.1 | -
Phosphoserine phosphatase (L-serine) | H2O + O-Phospho-L-serine → Phosphate + L-Serine | cytosol | 3.1.3.3 | WP_044407963.1 or WP_044409630.1 or WP_044412020.1 | -
Glycine hydroxymethyltransferase, reversible | L-Serine + 5,6,7,8-Tetrahydrofolate ⇌ Glycine + H2O + 5,10-Methylenetetrahydrofolate | cytosol | 2.1.2.1 | WP_044414093.1 | -
Glycine C-acetyltransferase | Acetyl-CoA + Glycine ⇌ L-2-Amino-3-oxobutanoate + CoA | cytosol | 2.3.1.37 | - | -
L-serine deaminase | L-Serine → Ammonium + Pyruvate | cytosol | 4.3.1.19 | WP_044407822.1 | -